A KEGG organism pathway
Organism: Lacipirellula limnantheis (Prokaryotes > Bacteria > Planctomycetota > Lacipirellula)
The steps and any description are KEGG's general ones. This genome's genes are matched to them by orthology.

## Reaction sequence 1
1) Pyruvate => (S)-2-Acetolactate. (S)-2-Acetolactate + CO2 <=> 2 Pyruvate (R00226, EC 2.2.1.6). Catalysed by acetolactate synthase I/II/III large subunit: ilvB (I41_06260); acetolactate synthase I/III small subunit: ilvH (I41_00240).
2) (S)-2-Acetolactate <=> 3-Hydroxy-3-methyl-2-oxobutanoic acid (R05071, EC 1.1.1.86). Catalysed by ketol-acid reductoisomerase: ilvC (I41_00220).
3) 3-Hydroxy-3-methyl-2-oxobutanoic acid <=> (R)-2,3-Dihydroxy-3-methylbutanoate. (R)-2,3-Dihydroxy-3-methylbutanoate + NADP+ <=> 3-Hydroxy-3-methyl-2-oxobutanoic acid + NADPH + H+ (R04440, EC 1.1.1.86). Catalysed by ketol-acid reductoisomerase: ilvC.
- Alternative to steps 2-3: (S)-2-Acetolactate => (R)-2,3-Dihydroxy-3-methylbutanoate. (R)-2,3-Dihydroxy-3-methylbutanoate + NADP+ <=> (S)-2-Acetolactate + NADPH + H+ (R04439, EC 1.1.1.86). Catalysed by ketol-acid reductoisomerase: ilvC.
4) (R)-2,3-Dihydroxy-3-methylbutanoate => 3-Methyl-2-oxobutanoic acid. (R)-2,3-Dihydroxy-3-methylbutanoate <=> 3-Methyl-2-oxobutanoic acid + H2O (R04441, EC 4.2.1.9). Catalysed by dihydroxy-acid dehydratase: ilvD (I41_50370).
5) 3-Methyl-2-oxobutanoic acid => L-Valine. L-Valine + 2-Oxoglutarate <=> 3-Methyl-2-oxobutanoic acid + L-Glutamate (R01214, EC 2.6.1.42). Catalysed by branched-chain amino acid aminotransferase: ilvE_1 (I41_16790), ilvE_2 (I41_17330), ilvE_3 (I41_39660).
6) New starting compound: 2-Oxobutanoate => (S)-2-Aceto-2-hydroxybutanoate. Pyruvate + 2-Oxobutanoate <=> (S)-2-Aceto-2-hydroxybutanoate + CO2 (R08648, EC 2.2.1.6). Catalysed by acetolactate synthase I/II/III large subunit: ilvB; acetolactate synthase I/III small subunit: ilvH.
7) (S)-2-Aceto-2-hydroxybutanoate <=> (R)-3-Hydroxy-3-methyl-2-oxopentanoate (R05069, EC 1.1.1.86). Catalysed by ketol-acid reductoisomerase: ilvC.
8) (R)-3-Hydroxy-3-methyl-2-oxopentanoate <=> (R)-2,3-Dihydroxy-3-methylpentanoate. (R)-2,3-Dihydroxy-3-methylpentanoate + NADP+ <=> (R)-3-Hydroxy-3-methyl-2-oxopentanoate + NADPH + H+ (R05068, EC 1.1.1.86). Catalysed by ketol-acid reductoisomerase: ilvC.
9) (R)-2,3-Dihydroxy-3-methylpentanoate => (S)-3-Methyl-2-oxopentanoic acid. (R)-2,3-Dihydroxy-3-methylpentanoate <=> (S)-3-Methyl-2-oxopentanoic acid + H2O (R05070, EC 4.2.1.9). Catalysed by dihydroxy-acid dehydratase: ilvD.
10) (S)-3-Methyl-2-oxopentanoic acid => L-Isoleucine. L-Isoleucine + 2-Oxoglutarate <=> (S)-3-Methyl-2-oxopentanoic acid + L-Glutamate (R02199, EC 2.6.1.42). Catalysed by branched-chain amino acid aminotransferase: ilvE_1, ilvE_2, ilvE_3.

## Reaction sequence 2
1) 3-Methyl-2-oxobutanoic acid + Acetyl-CoA => alpha-Isopropylmalate. alpha-Isopropylmalate + CoA <=> Acetyl-CoA + 3-Methyl-2-oxobutanoic acid + H2O (R01213, EC 2.3.3.13). Catalysed by 2-isopropylmalate synthase: leuA_1 (I41_12730), leuA_2 (I41_16520).
2) alpha-Isopropylmalate <=> (2R,3S)-3-Isopropylmalate. alpha-Isopropylmalate <=> 2-Isopropylmaleate + H2O (R03968, EC 4.2.1.33). Catalysed by 3-isopropylmalate/(R)-2-methylmalate dehydratase large subunit: leuC (I41_44470); 3-isopropylmalate/(R)-2-methylmalate dehydratase small subunit: leuD (I41_44490). Then: (2R,3S)-3-Isopropylmalate <=> 2-Isopropylmaleate + H2O (R04001, EC 4.2.1.33). Catalysed by 3-isopropylmalate/(R)-2-methylmalate dehydratase large subunit: leuC; 3-isopropylmalate/(R)-2-methylmalate dehydratase small subunit: leuD.
3) (2R,3S)-3-Isopropylmalate => 4-Methyl-2-oxopentanoate. (2R,3S)-3-Isopropylmalate + NAD+ <=> (2S)-2-Isopropyl-3-oxosuccinate + NADH + H+ (R04426, EC 1.1.1.85). Catalysed by 3-isopropylmalate dehydrogenase: leuB (I41_05580). Then: 4-Methyl-2-oxopentanoate + CO2 <=> (2S)-2-Isopropyl-3-oxosuccinate (R01652). Non-enzymatic.

## Reaction sequence 3 (genes listed for only part of it)
1) Pyruvate => (R)-2-Methylmalate. Reaction R07399. No gene is listed for this step.
2) (R)-2-Methylmalate => 2-Methylmaleate. (R)-2-Methylmalate <=> 2-Methylmaleate + H2O (R03896, EC 4.2.1.35). Catalysed by 3-isopropylmalate/(R)-2-methylmalate dehydratase large subunit: leuC; 3-isopropylmalate/(R)-2-methylmalate dehydratase small subunit: leuD.
3) 2-Methylmaleate => D-erythro-3-Methylmalate. 2-Methylmaleate + H2O <=> D-erythro-3-Methylmalate (R03898, EC 4.2.1.35). Catalysed by 3-isopropylmalate/(R)-2-methylmalate dehydratase large subunit: leuC; 3-isopropylmalate/(R)-2-methylmalate dehydratase small subunit: leuD.
4) D-erythro-3-Methylmalate => 2-Oxobutanoate. 2-Oxobutanoate + CO2 + NADH + H+ <=> D-erythro-3-Methylmalate + NAD+ (R00994, EC 1.1.1.85). Catalysed by 3-isopropylmalate dehydrogenase: leuB.

## Further reactions
- L-Leucine <=> 4-Methyl-2-oxopentanoate. L-Leucine + 2-Oxoglutarate <=> 4-Methyl-2-oxopentanoate + L-Glutamate (R01090, EC 2.6.1.42). Catalysed by branched-chain amino acid aminotransferase: ilvE_1, ilvE_2, ilvE_3.

The pathway described above: Valine, leucine and isoleucine biosynthesis - Lacipirellula limnantheis
KEGG pathway llh00290
Class: Metabolism > Amino acid metabolism

## Modules complete in this genome
- Valine/isoleucine biosynthesis, pyruvate => valine / 2-oxobutanoate => isoleucine (M00019)
- Leucine biosynthesis, 2-oxoisovalerate => 2-oxoisocaproate (M00432)
